MapMan bin: Protein biosynthesis > ribosome biogenesis > large ribosomal subunit (LSU) > LSU proteome > component RPL28
Species: Phyllostachys edulis
Database: MapMan bin assignment (PLAZA 5.0)
Identifier: 17.1.2.1.29
Parent bin: Protein biosynthesis > ribosome biogenesis > large ribosomal subunit (LSU) > LSU proteome

Genes assigned to this bin (4):
PH02Gene06519, PH02Gene12871, PH02Gene21120, PH02Gene26135
